Thiamine diphosphate biosynthesis in Desulfomicrobium baculatum DSM 4028

Class: Cofactor biosynthesis. Proteins placed by automatic annotation (unreviewed entries).

Sub-pathway: 4-methyl-5-(2-phosphoethyl)-thiazole from 5-(2-hydroxyethyl)-4-methylthiazole
Step 1 of 1: hydroxyethylthiazole kinase (EC 2.7.1.50). Genes: thiM (Dbac_0930, C7LPK2)
  5-(2-hydroxyethyl)-4-methylthiazole + ATP = 4-methyl-5-(2-phosphooxyethyl)-thiazole + ADP + H(+) [RHEA:24212]

Sub-pathway: thiamine phosphate from 4-amino-2-methyl-5-diphosphomethylpyrimidine and 4-methyl-5-(2-phosphoethyl)-thiazole
Step 1 of 1: thiamine phosphate synthase (EC 2.5.1.3). Genes: thiE (Dbac_0773, C7LNK7)
  2-[(2R,5Z)-2-carboxy-4-methylthiazol-5(2H)-ylidene]ethyl phosphate + 4-amino-2-methyl-5-(diphosphooxymethyl)pyrimidine + 2 H(+) = thiamine phosphate + CO2 + diphosphate [RHEA:47844]
  2-(2-carboxy-4-methylthiazol-5-yl)ethyl phosphate + 4-amino-2-methyl-5-(diphosphooxymethyl)pyrimidine + 2 H(+) = thiamine phosphate + CO2 + diphosphate [RHEA:47848]
  4-methyl-5-(2-phosphooxyethyl)-thiazole + 4-amino-2-methyl-5-(diphosphooxymethyl)pyrimidine + H(+) = thiamine phosphate + diphosphate [RHEA:22328]
Step 1 of 1: thiamine phosphate synthase (EC 2.5.1.3). Genes: thiE (Dbac_0929, C7LPK1)
  2-(2-carboxy-4-methylthiazol-5-yl)ethyl phosphate + 4-amino-2-methyl-5-(diphosphooxymethyl)pyrimidine + 2 H(+) = thiamine phosphate + CO2 + diphosphate [RHEA:47848]
  4-methyl-5-(2-phosphooxyethyl)-thiazole + 4-amino-2-methyl-5-(diphosphooxymethyl)pyrimidine + H(+) = thiamine phosphate + diphosphate [RHEA:22328]
  2-[(2R,5Z)-2-carboxy-4-methylthiazol-5(2H)-ylidene]ethyl phosphate + 4-amino-2-methyl-5-(diphosphooxymethyl)pyrimidine + 2 H(+) = thiamine phosphate + CO2 + diphosphate [RHEA:47844]

Not placed at a step:
Member: thiazole synthase (EC 2.8.1.10). Genes: thiG (Dbac_0776, C7LNL0)
  [ThiS sulfur-carrier protein]-C-terminal-Gly-aminoethanethioate + 2-iminoacetate + 1-deoxy-D-xylulose 5-phosphate = [ThiS sulfur-carrier protein]-C-terminal Gly-Gly + 2-[(2R,5Z)-2-carboxy-4-methylthiazol-5(2H)-ylidene]ethyl phosphate + 2 H2O + H(+) [RHEA:26297]
Other members. Genes: Dbac_0928 (C7LPK0)
